Organism: Mayetiola destructor. Proteins placed by automatic annotation (unreviewed entries).

Member: glycine hydroxymethyltransferase (EC 2.1.2.1). Genes: ghmt (V5SIX7)
  (6R)-5,10-methylene-5,6,7,8-tetrahydrofolate + glycine + H2O = (6S)-5,6,7,8-tetrahydrofolate + L-serine [RHEA:15481]

Pathway: tetrahydrofolate interconversion (one-carbon metabolism) in Mayetiola destructor.
